Fatty acid degradation - Rhodococcus opacus PD630
KEGG pathway roa00071
Organism: Rhodococcus opacus PD630 (Prokaryotes > Bacteria > Actinomycetota > Rhodococcus)
Genes are placed on KEGG's reference pathway by orthology. The organism may not use every step.
Class: Metabolism > Lipid metabolism

beta-Oxidation (module M00087, complete in this genome)
1. Palmitoyl-CoA => trans-Hexadec-2-enoyl-CoA. Palmitoyl-CoA + FAD <=> trans-Hexadec-2-enoyl-CoA + FADH2 (R01279, EC 1.3.3.6, 1.3.8.7, 1.3.8.8). Catalysed by acyl-CoA oxidase: Pd630_LPD06222; acyl-CoA dehydrogenase: Pd630_LPD00130, Pd630_LPD00354, Pd630_LPD00693, Pd630_LPD00695, Pd630_LPD00711, Pd630_LPD00715, Pd630_LPD00725, Pd630_LPD00728, Pd630_LPD01263, Pd630_LPD02372, Pd630_LPD02526, Pd630_LPD03066, Pd630_LPD03290, Pd630_LPD03691, Pd630_LPD04647, Pd630_LPD04772, Pd630_LPD05635, Pd630_LPD06038, Pd630_LPD06102, Pd630_LPD06530, Pd630_LPD06536, Pd630_LPD06909, Pd630_LPD06937, Pd630_LPD07100, Pd630_LPD07402, Pd630_LPD07438, Pd630_LPD07711, Pd630_LPD08004, Pd630_LPD13049; long-chain-acyl-CoA dehydrogenase: Pd630_LPD00343, Pd630_LPD01912, Pd630_LPD03408, Pd630_LPD06483, Pd630_LPD06855.
2. trans-Hexadec-2-enoyl-CoA <=> (S)-3-Hydroxyhexadecanoyl-CoA. (S)-3-Hydroxyhexadecanoyl-CoA <=> trans-Hexadec-2-enoyl-CoA + H2O (R04738, EC 4.2.1.17). Catalysed by enoyl-CoA hydratase: Pd630_LPD00492, Pd630_LPD03118, Pd630_LPD03654, Pd630_LPD05674, Pd630_LPD17005; 3-hydroxyacyl-CoA dehydrogenase / enoyl-CoA hydratase / 3-hydroxybutyryl-CoA epimerase: Pd630_LPD00606, Pd630_LPD02756.
3. (S)-3-Hydroxyhexadecanoyl-CoA <=> 3-Oxopalmitoyl-CoA. (S)-3-Hydroxyhexadecanoyl-CoA + NAD+ <=> 3-Oxopalmitoyl-CoA + NADH + H+ (R04737, EC 1.1.1.35). Catalysed by 3-hydroxyacyl-CoA dehydrogenase / enoyl-CoA hydratase / 3-hydroxybutyryl-CoA epimerase: Pd630_LPD00606, Pd630_LPD02756; 3-hydroxyacyl-CoA dehydrogenase: Pd630_LPD04727.
4. 3-Oxopalmitoyl-CoA <=> Tetradecanoyl-CoA + Acetyl-CoA. Tetradecanoyl-CoA + Acetyl-CoA <=> CoA + 3-Oxopalmitoyl-CoA (R03991, EC 2.3.1.16). Catalysed by acetyl-CoA acyltransferase: Pd630_LPD00340, Pd630_LPD00714, Pd630_LPD00721, Pd630_LPD01076, Pd630_LPD01184, Pd630_LPD01580, Pd630_LPD02129, Pd630_LPD02440, Pd630_LPD03478, Pd630_LPD04769, Pd630_LPD06480, Pd630_LPD06935, Pd630_LPD07367, Pd630_LPD09186.
5. Tetradecanoyl-CoA => trans-Tetradec-2-enoyl-CoA. Tetradecanoyl-CoA + FAD <=> trans-Tetradec-2-enoyl-CoA + FADH2 (R03990, EC 1.3.3.6, 1.3.8.7, 1.3.8.8). Catalysed by acyl-CoA oxidase: Pd630_LPD06222; acyl-CoA dehydrogenase: Pd630_LPD00130, Pd630_LPD00354, Pd630_LPD00693, Pd630_LPD00695, Pd630_LPD00711, Pd630_LPD00715, Pd630_LPD00725, Pd630_LPD00728, Pd630_LPD01263, Pd630_LPD02372, Pd630_LPD02526, Pd630_LPD03066, Pd630_LPD03290, Pd630_LPD03691, Pd630_LPD04647, Pd630_LPD04772, Pd630_LPD05635, Pd630_LPD06038, Pd630_LPD06102, Pd630_LPD06530, Pd630_LPD06536, Pd630_LPD06909, Pd630_LPD06937, Pd630_LPD07100, Pd630_LPD07402, Pd630_LPD07438, Pd630_LPD07711, Pd630_LPD08004, Pd630_LPD13049; long-chain-acyl-CoA dehydrogenase: Pd630_LPD00343, Pd630_LPD01912, Pd630_LPD03408, Pd630_LPD06483, Pd630_LPD06855.
6. trans-Tetradec-2-enoyl-CoA <=> (S)-3-Hydroxytetradecanoyl-CoA. (S)-3-Hydroxytetradecanoyl-CoA <=> trans-Tetradec-2-enoyl-CoA + H2O (R04740, EC 4.2.1.17). Catalysed by enoyl-CoA hydratase: Pd630_LPD00492, Pd630_LPD03118, Pd630_LPD03654, Pd630_LPD05674, Pd630_LPD17005; 3-hydroxyacyl-CoA dehydrogenase / enoyl-CoA hydratase / 3-hydroxybutyryl-CoA epimerase: Pd630_LPD00606, Pd630_LPD02756.
7. (S)-3-Hydroxytetradecanoyl-CoA <=> 3-Oxotetradecanoyl-CoA. (S)-3-Hydroxytetradecanoyl-CoA + NAD+ <=> 3-Oxotetradecanoyl-CoA + NADH (R04739, EC 1.1.1.35). Catalysed by 3-hydroxyacyl-CoA dehydrogenase / enoyl-CoA hydratase / 3-hydroxybutyryl-CoA epimerase: Pd630_LPD00606, Pd630_LPD02756; 3-hydroxyacyl-CoA dehydrogenase: Pd630_LPD04727.
8. 3-Oxotetradecanoyl-CoA <=> Lauroyl-CoA + Acetyl-CoA. Lauroyl-CoA + Acetyl-CoA <=> CoA + 3-Oxotetradecanoyl-CoA (R03858, EC 2.3.1.16). Catalysed by acetyl-CoA acyltransferase: Pd630_LPD00340, Pd630_LPD00714, Pd630_LPD00721, Pd630_LPD01076, Pd630_LPD01184, Pd630_LPD01580, Pd630_LPD02129, Pd630_LPD02440, Pd630_LPD03478, Pd630_LPD04769, Pd630_LPD06480, Pd630_LPD06935, Pd630_LPD07367, Pd630_LPD09186.
9. Lauroyl-CoA => 2-trans-Dodecenoyl-CoA. Lauroyl-CoA + FAD <=> 2-trans-Dodecenoyl-CoA + FADH2 (R03857, EC 1.3.3.6, 1.3.8.7, 1.3.8.8). Catalysed by acyl-CoA oxidase: Pd630_LPD06222; acyl-CoA dehydrogenase: Pd630_LPD00130, Pd630_LPD00354, Pd630_LPD00693, Pd630_LPD00695, Pd630_LPD00711, Pd630_LPD00715, Pd630_LPD00725, Pd630_LPD00728, Pd630_LPD01263, Pd630_LPD02372, Pd630_LPD02526, Pd630_LPD03066, Pd630_LPD03290, Pd630_LPD03691, Pd630_LPD04647, Pd630_LPD04772, Pd630_LPD05635, Pd630_LPD06038, Pd630_LPD06102, Pd630_LPD06530, Pd630_LPD06536, Pd630_LPD06909, Pd630_LPD06937, Pd630_LPD07100, Pd630_LPD07402, Pd630_LPD07438, Pd630_LPD07711, Pd630_LPD08004, Pd630_LPD13049; long-chain-acyl-CoA dehydrogenase: Pd630_LPD00343, Pd630_LPD01912, Pd630_LPD03408, Pd630_LPD06483, Pd630_LPD06855.
10. 2-trans-Dodecenoyl-CoA <=> (S)-3-Hydroxydodecanoyl-CoA. (S)-3-Hydroxydodecanoyl-CoA <=> 2-trans-Dodecenoyl-CoA + H2O (R04170, EC 4.2.1.17). Catalysed by enoyl-CoA hydratase: Pd630_LPD00492, Pd630_LPD03118, Pd630_LPD03654, Pd630_LPD05674, Pd630_LPD17005; 3-hydroxyacyl-CoA dehydrogenase / enoyl-CoA hydratase / 3-hydroxybutyryl-CoA epimerase: Pd630_LPD00606, Pd630_LPD02756.
11. (S)-3-Hydroxydodecanoyl-CoA <=> 3-Oxododecanoyl-CoA. (S)-3-Hydroxydodecanoyl-CoA + NAD+ <=> 3-Oxododecanoyl-CoA + NADH + H+ (R04741, EC 1.1.1.35). Catalysed by 3-hydroxyacyl-CoA dehydrogenase / enoyl-CoA hydratase / 3-hydroxybutyryl-CoA epimerase: Pd630_LPD00606, Pd630_LPD02756; 3-hydroxyacyl-CoA dehydrogenase: Pd630_LPD04727.
12. 3-Oxododecanoyl-CoA <=> Decanoyl-CoA + Acetyl-CoA. Decanoyl-CoA + Acetyl-CoA <=> CoA + 3-Oxododecanoyl-CoA (R04742, EC 2.3.1.16). Catalysed by acetyl-CoA acyltransferase: Pd630_LPD00340, Pd630_LPD00714, Pd630_LPD00721, Pd630_LPD01076, Pd630_LPD01184, Pd630_LPD01580, Pd630_LPD02129, Pd630_LPD02440, Pd630_LPD03478, Pd630_LPD04769, Pd630_LPD06480, Pd630_LPD06935, Pd630_LPD07367, Pd630_LPD09186.
13. Decanoyl-CoA => trans-Dec-2-enoyl-CoA. Decanoyl-CoA + FAD <=> trans-Dec-2-enoyl-CoA + FADH2 (R04754, EC 1.3.3.6, 1.3.8.7, 1.3.8.8). Catalysed by acyl-CoA oxidase: Pd630_LPD06222; acyl-CoA dehydrogenase: Pd630_LPD00130, Pd630_LPD00354, Pd630_LPD00693, Pd630_LPD00695, Pd630_LPD00711, Pd630_LPD00715, Pd630_LPD00725, Pd630_LPD00728, Pd630_LPD01263, Pd630_LPD02372, Pd630_LPD02526, Pd630_LPD03066, Pd630_LPD03290, Pd630_LPD03691, Pd630_LPD04647, Pd630_LPD04772, Pd630_LPD05635, Pd630_LPD06038, Pd630_LPD06102, Pd630_LPD06530, Pd630_LPD06536, Pd630_LPD06909, Pd630_LPD06937, Pd630_LPD07100, Pd630_LPD07402, Pd630_LPD07438, Pd630_LPD07711, Pd630_LPD08004, Pd630_LPD13049; long-chain-acyl-CoA dehydrogenase: Pd630_LPD00343, Pd630_LPD01912, Pd630_LPD03408, Pd630_LPD06483, Pd630_LPD06855.
14. trans-Dec-2-enoyl-CoA <=> (S)-Hydroxydecanoyl-CoA. (S)-Hydroxydecanoyl-CoA <=> trans-Dec-2-enoyl-CoA + H2O (R04744, EC 4.2.1.17). Catalysed by enoyl-CoA hydratase: Pd630_LPD00492, Pd630_LPD03118, Pd630_LPD03654, Pd630_LPD05674, Pd630_LPD17005; 3-hydroxyacyl-CoA dehydrogenase / enoyl-CoA hydratase / 3-hydroxybutyryl-CoA epimerase: Pd630_LPD00606, Pd630_LPD02756.
15. (S)-Hydroxydecanoyl-CoA <=> 3-Oxodecanoyl-CoA. (S)-Hydroxydecanoyl-CoA + NAD+ <=> 3-Oxodecanoyl-CoA + NADH + H+ (R04743, EC 1.1.1.35). Catalysed by 3-hydroxyacyl-CoA dehydrogenase: Pd630_LPD04727.
16. 3-Oxodecanoyl-CoA <=> Octanoyl-CoA + Acetyl-CoA. Octanoyl-CoA + Acetyl-CoA <=> CoA + 3-Oxodecanoyl-CoA (R03778, EC 2.3.1.16). Catalysed by acetyl-CoA acyltransferase: Pd630_LPD00340, Pd630_LPD00714, Pd630_LPD00721, Pd630_LPD01076, Pd630_LPD01184, Pd630_LPD01580, Pd630_LPD02129, Pd630_LPD02440, Pd630_LPD03478, Pd630_LPD04769, Pd630_LPD06480, Pd630_LPD06935, Pd630_LPD07367, Pd630_LPD09186.
17. Octanoyl-CoA => trans-Oct-2-enoyl-CoA. Octanoyl-CoA + FAD <=> trans-Oct-2-enoyl-CoA + FADH2 (R03777, EC 1.3.3.6, 1.3.8.7, 1.3.8.8). Catalysed by acyl-CoA oxidase: Pd630_LPD06222; acyl-CoA dehydrogenase: Pd630_LPD00130, Pd630_LPD00354, Pd630_LPD00693, Pd630_LPD00695, Pd630_LPD00711, Pd630_LPD00715, Pd630_LPD00725, Pd630_LPD00728, Pd630_LPD01263, Pd630_LPD02372, Pd630_LPD02526, Pd630_LPD03066, Pd630_LPD03290, Pd630_LPD03691, Pd630_LPD04647, Pd630_LPD04772, Pd630_LPD05635, Pd630_LPD06038, Pd630_LPD06102, Pd630_LPD06530, Pd630_LPD06536, Pd630_LPD06909, Pd630_LPD06937, Pd630_LPD07100, Pd630_LPD07402, Pd630_LPD07438, Pd630_LPD07711, Pd630_LPD08004, Pd630_LPD13049; long-chain-acyl-CoA dehydrogenase: Pd630_LPD00343, Pd630_LPD01912, Pd630_LPD03408, Pd630_LPD06483, Pd630_LPD06855.
18. trans-Oct-2-enoyl-CoA <=> (S)-3-Hydroxyoctanoyl-CoA. (S)-3-Hydroxyoctanoyl-CoA <=> trans-Oct-2-enoyl-CoA + H2O (R04746, EC 4.2.1.17). Catalysed by enoyl-CoA hydratase: Pd630_LPD00492, Pd630_LPD03118, Pd630_LPD03654, Pd630_LPD05674, Pd630_LPD17005; 3-hydroxyacyl-CoA dehydrogenase / enoyl-CoA hydratase / 3-hydroxybutyryl-CoA epimerase: Pd630_LPD00606, Pd630_LPD02756.
19. (S)-3-Hydroxyoctanoyl-CoA <=> 3-Oxooctanoyl-CoA. (S)-3-Hydroxyoctanoyl-CoA + NAD+ <=> 3-Oxooctanoyl-CoA + NADH + H+ (R04745, EC 1.1.1.35). Catalysed by 3-hydroxyacyl-CoA dehydrogenase / enoyl-CoA hydratase / 3-hydroxybutyryl-CoA epimerase: Pd630_LPD00606, Pd630_LPD02756; 3-hydroxyacyl-CoA dehydrogenase: Pd630_LPD04727.
20. 3-Oxooctanoyl-CoA <=> Hexanoyl-CoA + Acetyl-CoA. Hexanoyl-CoA + Acetyl-CoA <=> CoA + 3-Oxooctanoyl-CoA (R04747, EC 2.3.1.16). Catalysed by acetyl-CoA acyltransferase: Pd630_LPD00340, Pd630_LPD00714, Pd630_LPD00721, Pd630_LPD01076, Pd630_LPD01184, Pd630_LPD01580, Pd630_LPD02129, Pd630_LPD02440, Pd630_LPD03478, Pd630_LPD04769, Pd630_LPD06480, Pd630_LPD06935, Pd630_LPD07367, Pd630_LPD09186.
21. Hexanoyl-CoA => trans-Hex-2-enoyl-CoA. Hexanoyl-CoA + FAD <=> trans-Hex-2-enoyl-CoA + FADH2 (R04751, EC 1.3.3.6, 1.3.8.7, 1.3.8.8). Catalysed by acyl-CoA oxidase: Pd630_LPD06222; acyl-CoA dehydrogenase: Pd630_LPD00130, Pd630_LPD00354, Pd630_LPD00693, Pd630_LPD00695, Pd630_LPD00711, Pd630_LPD00715, Pd630_LPD00725, Pd630_LPD00728, Pd630_LPD01263, Pd630_LPD02372, Pd630_LPD02526, Pd630_LPD03066, Pd630_LPD03290, Pd630_LPD03691, Pd630_LPD04647, Pd630_LPD04772, Pd630_LPD05635, Pd630_LPD06038, Pd630_LPD06102, Pd630_LPD06530, Pd630_LPD06536, Pd630_LPD06909, Pd630_LPD06937, Pd630_LPD07100, Pd630_LPD07402, Pd630_LPD07438, Pd630_LPD07711, Pd630_LPD08004, Pd630_LPD13049; long-chain-acyl-CoA dehydrogenase: Pd630_LPD00343, Pd630_LPD01912, Pd630_LPD03408, Pd630_LPD06483, Pd630_LPD06855.
22. trans-Hex-2-enoyl-CoA <=> (S)-Hydroxyhexanoyl-CoA. (S)-Hydroxyhexanoyl-CoA <=> trans-Hex-2-enoyl-CoA + H2O (R04749, EC 4.2.1.17). Catalysed by enoyl-CoA hydratase: Pd630_LPD00492, Pd630_LPD03118, Pd630_LPD03654, Pd630_LPD05674, Pd630_LPD17005; 3-hydroxyacyl-CoA dehydrogenase / enoyl-CoA hydratase / 3-hydroxybutyryl-CoA epimerase: Pd630_LPD00606, Pd630_LPD02756.
23. (S)-Hydroxyhexanoyl-CoA <=> 3-Oxohexanoyl-CoA. (S)-Hydroxyhexanoyl-CoA + NAD+ <=> 3-Oxohexanoyl-CoA + NADH + H+ (R04748, EC 1.1.1.35). Catalysed by 3-hydroxyacyl-CoA dehydrogenase / enoyl-CoA hydratase / 3-hydroxybutyryl-CoA epimerase: Pd630_LPD00606, Pd630_LPD02756; 3-hydroxyacyl-CoA dehydrogenase: Pd630_LPD04727.
24. 3-Oxohexanoyl-CoA <=> Butanoyl-CoA + Acetyl-CoA. Acetyl-CoA + Butanoyl-CoA <=> CoA + 3-Oxohexanoyl-CoA (R01177, EC 2.3.1.16, 2.3.1.9). Catalysed by acetyl-CoA C-acetyltransferase: Pd630_LPD00243, Pd630_LPD00605, Pd630_LPD00692, Pd630_LPD01076, Pd630_LPD01184, Pd630_LPD01189, Pd630_LPD01724, Pd630_LPD01777, Pd630_LPD01906, Pd630_LPD02292, Pd630_LPD02440, Pd630_LPD02467, Pd630_LPD02755, Pd630_LPD03584, Pd630_LPD04346, Pd630_LPD04501, Pd630_LPD04796, Pd630_LPD05455, Pd630_LPD05582, Pd630_LPD05762, Pd630_LPD06041, Pd630_LPD06744, Pd630_LPD07266, Pd630_LPD07268, Pd630_LPD07367, Pd630_LPD07706, Pd630_LPD07839, Pd630_LPD13043, Pd630_LPD16138; acetyl-CoA acyltransferase: Pd630_LPD00340, Pd630_LPD00714, Pd630_LPD00721, Pd630_LPD01076, Pd630_LPD01184, Pd630_LPD01580, Pd630_LPD02129, Pd630_LPD02440, Pd630_LPD03478, Pd630_LPD04769, Pd630_LPD06480, Pd630_LPD06935, Pd630_LPD07367, Pd630_LPD09186.
25. Butanoyl-CoA => Crotonoyl-CoA. Butanoyl-CoA + FAD <=> FADH2 + Crotonoyl-CoA (R01175, EC 1.3.3.6, 1.3.8.7). Catalysed by acyl-CoA oxidase: Pd630_LPD06222; acyl-CoA dehydrogenase: Pd630_LPD00130, Pd630_LPD00354, Pd630_LPD00693, Pd630_LPD00695, Pd630_LPD00711, Pd630_LPD00715, Pd630_LPD00725, Pd630_LPD00728, Pd630_LPD01263, Pd630_LPD02372, Pd630_LPD02526, Pd630_LPD03066, Pd630_LPD03290, Pd630_LPD03691, Pd630_LPD04647, Pd630_LPD04772, Pd630_LPD05635, Pd630_LPD06038, Pd630_LPD06102, Pd630_LPD06530, Pd630_LPD06536, Pd630_LPD06909, Pd630_LPD06937, Pd630_LPD07100, Pd630_LPD07402, Pd630_LPD07438, Pd630_LPD07711, Pd630_LPD08004, Pd630_LPD13049.
26. Crotonoyl-CoA <=> (S)-3-Hydroxybutanoyl-CoA. (S)-3-Hydroxybutanoyl-CoA <=> Crotonoyl-CoA + H2O (R03026, EC 4.2.1.17). Catalysed by enoyl-CoA hydratase: Pd630_LPD00492, Pd630_LPD03118, Pd630_LPD03654, Pd630_LPD05674, Pd630_LPD17005; 3-hydroxyacyl-CoA dehydrogenase / enoyl-CoA hydratase / 3-hydroxybutyryl-CoA epimerase: Pd630_LPD00606, Pd630_LPD02756.
27. (S)-3-Hydroxybutanoyl-CoA <=> Acetoacetyl-CoA. (S)-3-Hydroxybutanoyl-CoA + NAD+ <=> Acetoacetyl-CoA + NADH + H+ (R01975, EC 1.1.1.35). Catalysed by 3-hydroxyacyl-CoA dehydrogenase / enoyl-CoA hydratase / 3-hydroxybutyryl-CoA epimerase: Pd630_LPD00606, Pd630_LPD02756; 3-hydroxyacyl-CoA dehydrogenase: Pd630_LPD04727.
28. Acetoacetyl-CoA <=> Acetyl-CoA. 2 Acetyl-CoA <=> CoA + Acetoacetyl-CoA (R00238, EC 2.3.1.16, 2.3.1.9). Catalysed by acetyl-CoA C-acetyltransferase: Pd630_LPD00243, Pd630_LPD00605, Pd630_LPD00692, Pd630_LPD01076, Pd630_LPD01184, Pd630_LPD01189, Pd630_LPD01724, Pd630_LPD01777, Pd630_LPD01906, Pd630_LPD02292, Pd630_LPD02440, Pd630_LPD02467, Pd630_LPD02755, Pd630_LPD03584, Pd630_LPD04346, Pd630_LPD04501, Pd630_LPD04796, Pd630_LPD05455, Pd630_LPD05582, Pd630_LPD05762, Pd630_LPD06041, Pd630_LPD06744, Pd630_LPD07266, Pd630_LPD07268, Pd630_LPD07367, Pd630_LPD07706, Pd630_LPD07839, Pd630_LPD13043, Pd630_LPD16138; acetyl-CoA acyltransferase: Pd630_LPD00340, Pd630_LPD00714, Pd630_LPD00721, Pd630_LPD01076, Pd630_LPD01184, Pd630_LPD01580, Pd630_LPD02129, Pd630_LPD02440, Pd630_LPD03478, Pd630_LPD04769, Pd630_LPD06480, Pd630_LPD06935, Pd630_LPD07367, Pd630_LPD09186.

Further reactions
- Hexadecanoic acid <=> Palmitoyl-CoA. ATP + Hexadecanoic acid + CoA <=> AMP + Palmitoyl-CoA + Diphosphate (R01280, EC 6.2.1.3). Catalysed by long-chain-fatty-acid---CoA ligase: Pd630_LPD00086, Pd630_LPD00108, Pd630_LPD02665, Pd630_LPD02673, Pd630_LPD04648, Pd630_LPD05217, Pd630_LPD05626, Pd630_LPD05639, Pd630_LPD05668, Pd630_LPD06070, Pd630_LPD06478, Pd630_LPD06877, Pd630_LPD16129.
- (S)-3-Hydroxybutanoyl-CoA <=> (R)-3-Hydroxybutanoyl-CoA (R03276, EC 5.1.2.3). Catalysed by 3-hydroxyacyl-CoA dehydrogenase / enoyl-CoA hydratase / 3-hydroxybutyryl-CoA epimerase: Pd630_LPD00606, Pd630_LPD02756.
- Glutaryl-CoA => Crotonoyl-CoA. Glutaryl-CoA + FAD <=> FADH2 + Crotonoyl-CoA + CO2 (R02487, EC 1.3.8.6). Catalysed by glutaryl-CoA dehydrogenase: Pd630_LPD04665, Pd630_LPD06491.
- Primary alcohol <=> Aldehyde. Primary alcohol + NAD+ <=> Aldehyde + NADH + H+ (R00623, EC 1.1.1.1). Catalysed by alcohol dehydrogenase: Pd630_LPD04406; S-(hydroxymethyl)glutathione dehydrogenase / alcohol dehydrogenase: Pd630_LPD04269, Pd630_LPD05306; alcohol dehydrogenase, propanol-preferring: Pd630_LPD01266, Pd630_LPD06332, Pd630_LPD07723.
- Aldehyde <=> Fatty acid. Aldehyde + NAD+ + H2O <=> Fatty acid + NADH + H+ (R00631, EC 1.2.1.3). Catalysed by aldehyde dehydrogenase (NAD+): Pd630_LPD00681, Pd630_LPD01165, Pd630_LPD01705, Pd630_LPD03660, Pd630_LPD04390, Pd630_LPD04419, Pd630_LPD04468, Pd630_LPD04850, Pd630_LPD05931, Pd630_LPD06954, Pd630_LPD06992, Pd630_LPD07237, Pd630_LPD07261, Pd630_LPD07286, Pd630_LPD07385, Pd630_LPD07408, Pd630_LPD07413, Pd630_LPD07429, Pd630_LPD17033.
- Fatty acid => omega-Hydroxy fatty acid. Fatty acid + Oxygen + 2 Reduced rubredoxin + 2 H+ <=> omega-Hydroxy fatty acid + 2 Oxidized rubredoxin + H2O (R01347, EC 1.14.15.3). Catalysed by alkane 1-monooxygenase: Pd630_LPD06759.
- Oxidized rubredoxin => Reduced rubredoxin. 2 Reduced rubredoxin + NAD+ + H+ <=> 2 Oxidized rubredoxin + NADH (R02000, EC 1.18.1.3). Catalysed by 3-phenylpropionate/trans-cinnamate dioxygenase ferredoxin reductase component: Pd630_LPD00822, Pd630_LPD05499, Pd630_LPD05971, Pd630_LPD06762, Pd630_LPD06952, Pd630_LPD07732.
- Reduced rubredoxin + Alkane => Primary alcohol + Oxidized rubredoxin. Alkane + 2 Reduced rubredoxin + Oxygen + 2 H+ <=> 2 Oxidized rubredoxin + Primary alcohol + H2O (R02281, EC 1.14.15.3). Catalysed by alkane 1-monooxygenase: Pd630_LPD06759.

Compounds on the reference map, across all species
CoA; Acetyl-CoA; Aldehyde; Butanoyl-CoA; Palmitoyl-CoA; Fatty acid; Primary alcohol; Acyl-carrier protein; Hexadecanoic acid; Acetoacetyl-CoA; Reduced rubredoxin; Oxidized rubredoxin; Glutarate; Hexadecanal; Glutaryl-CoA; Long-chain fatty acid; 1-Hexadecanol; Crotonoyl-CoA; (S)-3-Hydroxybutanoyl-CoA; Alkane; Lauroyl-CoA; Octanoyl-CoA; Tetradecanoyl-CoA; L-Palmitoylcarnitine; 2-trans-Dodecenoyl-CoA; omega-Hydroxy fatty acid; (R)-3-Hydroxybutanoyl-CoA; alpha-Hydroxy fatty acid; (S)-3-Hydroxyhexadecanoyl-CoA; 3-Oxopalmitoyl-CoA; (S)-3-Hydroxytetradecanoyl-CoA; 3-Oxotetradecanoyl-CoA; (S)-3-Hydroxydodecanoyl-CoA; 3-Oxododecanoyl-CoA; (S)-Hydroxydecanoyl-CoA; 3-Oxodecanoyl-CoA; (S)-3-Hydroxyoctanoyl-CoA; 3-Oxooctanoyl-CoA; (S)-Hydroxyhexanoyl-CoA; 3-Oxohexanoyl-CoA; Hexanoyl-CoA; trans-Hex-2-enoyl-CoA; trans-Hexadec-2-enoyl-CoA; trans-Tetradec-2-enoyl-CoA; Decanoyl-CoA; trans-Dec-2-enoyl-CoA; trans-Oct-2-enoyl-CoA; trans,cis-Lauro-2,6-dienoyl-CoA; cis,cis-3,6-Dodecadienoyl-CoA; Long-chain acyl-[acyl-carrier protein]

Modules complete in this genome
- beta-Oxidation, acyl-CoA synthesis (M00086)
- beta-Oxidation (M00087)

Related pathways
- Citrate cycle (TCA cycle); Fatty acid biosynthesis; Glycerolipid metabolism; Glyoxylate and dicarboxylate metabolism; Butanoate metabolism
